L-kynurenine degradation in Tenacibaculum lutimaris

Class: Amino-acid degradation. Proteins placed by automatic annotation (unreviewed entries).

Sub-pathway: L-alanine and anthranilate from L-kynurenine
Step 1 of 1: kynureninase (EC 3.7.1.3). Genes: kynU (C8N26_2302, A0A420DZN2)
  3-hydroxy-L-kynurenine + H2O = 3-hydroxyanthranilate + L-alanine + H(+) [RHEA:25143]
  L-kynurenine + H2O = anthranilate + L-alanine + H(+) [RHEA:16813]
